Wybutosine-tRNA(Phe) biosynthesis in Malurus cyaneus samueli

Class: tRNA modification. Proteins placed by automatic annotation (unreviewed entries).

Member: tRNA 4-demethylwyosine synthase (AdoMet-dependent) (EC 4.1.3.44). Genes: ENSMCSG00000003136.1 (A0A8C5TA81)
  N(1)-methylguanosine(37) in tRNA(Phe) + pyruvate + S-adenosyl-L-methionine = 4-demethylwyosine(37) in tRNA(Phe) + 5'-deoxyadenosine + L-methionine + CO2 + H2O [RHEA:36347]
Member: tRNA(Phe) 7-[(3-amino-3-carboxypropyl)-4-demethylwyosine(37)-N(4)]-methyltransferase (EC 2.1.1.282). Genes: ENSMCSG00000002370.1 (A0A8C5X172)
  4-demethyl-7-[(3S)-3-amino-3-carboxypropyl]wyosine(37) in tRNA(Phe) + S-adenosyl-L-methionine = 7-[(3S)-3-amino-3-carboxypropyl]wyosine(37) in tRNA(Phe) + S-adenosyl-L-homocysteine + H(+) [RHEA:36635]
Member: tRNA(Phe) {7-[3-amino-3-(methoxycarbonyl)propyl]wyosine(37)-N}-methoxycarbonyltransferase (EC 2.3.1.231); tRNA(Phe) [7-(3-amino-3-carboxypropyl)wyosine(37)-O]-methyltransferase (EC 2.1.1.290). Genes: ENSMCSG00000001106.1 (A0A8C5T593)
  7-[(3S)-(3-amino-3-methoxycarbonyl)propyl]wyosine(37) in tRNA(Phe) + S-adenosyl-L-methionine + CO2 = wybutosine(37) in tRNA(Phe) + S-adenosyl-L-homocysteine + 2 H(+) [RHEA:37119]
  7-[(3S)-3-amino-3-carboxypropyl]wyosine(37) in tRNA(Phe) + S-adenosyl-L-methionine = 7-[(3S)-(3-amino-3-methoxycarbonyl)propyl]wyosine(37) in tRNA(Phe) + S-adenosyl-L-homocysteine [RHEA:36903]
